Target: A6I6S6
Organism: Rattus norvegicus (translated from human by orthology)
Evidence: text mining, prediction, high-throughput screens or automatic expansion of pathway diagrams; not curated as such by hand
Identifier: A6I6S6

Text-mined or predicted regulation:
1. Esr1 regulates transcription of A6I6S6 [ENCODE-proximal, HTRIdb, PAZAR, DoRothEA confidence D; PMID 18414489]
2. Rela induces transcription of A6I6S6 [GEREDB; PMID 19734210]
3. Transcription factors without a cited paper, each regulates transcription of A6I6S6: A0A0G2JXN7, A6JIQ4, Bcl11a, Chd2, Ebf1, Ep300, Mef2a, Nfkb1, Pax5, Rxra, Six5, Smc3, Sp1, Spi1, Tbp, Tcf12, Usf2 [ENCODE-distal]; A0A8I5ZMQ8, Epas1, Fos, Foxa1, Gata3, Hnf4a, Tp53 [PAZAR, DoRothEA confidence D]; A6KC47 [ARACNe-GTEx, PAZAR, DoRothEA confidence D]; E2f2 [RegNetwork, TRED, DoRothEA confidence D]; Egr1 [ENCODE-distal, PAZAR, DoRothEA confidence D]; Gata2 [HOCOMOCO, PAZAR, DoRothEA confidence C]; Tfap2a [ENCODE-proximal]; Tfap2c [JASPAR, PAZAR, DoRothEA confidence C]